Organism: Lampropedia hyalina DSM 16112. Proteins placed by automatic annotation (unreviewed entries).

Sub-pathway: pyridoxal 5'-phosphate from pyridoxine 5'-phosphate
Step 1 of 1: pyridoxal 5'-phosphate synthase (EC 1.4.3.5). Genes: pdxH (SAMN02745117_01229, A0A1M4YCL2)
  pyridoxine 5'-phosphate + O2 = pyridoxal 5'-phosphate + H2O2 [RHEA:15149]
  pyridoxamine 5'-phosphate + O2 + H2O = pyridoxal 5'-phosphate + H2O2 + NH4(+) [RHEA:15817]

Pathway: pyridoxal 5'-phosphate salvage (cofactor metabolism) in Lampropedia hyalina DSM 16112.
